Calvin-Benson-Bassham cycle

Organism: Zea mays CML69
Source: MaizeGDB_E2P2_CML69 E2P2 pathway table (computationally predicted pathway/genome database)

Steps:
1. glycerone phosphate + D-glyceraldehyde 3-phosphate <=> β-D-fructofuranose 1,6-bisphosphate (EC 4.1.2.13; F16ALDOLASE-RXN)
   enzyme: fructose-bisphosphate aldolase, encoded by Zm00020ab051890, Zm00020ab063220, Zm00020ab126990, Zm00020ab145530, Zm00020ab160440, Zm00020ab173700, Zm00020ab191170, Zm00020ab203870, Zm00020ab274800, Zm00020ab339570, Zm00020ab365850, Zm00020ab370370, Zm00020ab392140, Zm00020ab414210
   follows step 9
2. β-D-fructofuranose 1,6-bisphosphate + H2O => β-D-fructofuranose 6-phosphate + phosphate (EC 3.1.3.11; F16BDEPHOS-RXN; location: periplasm (sensu Gram-negative Bacteria), cytosol)
   enzyme: fructose-bisphosphatase, encoded by Zm00020ab012490, Zm00020ab148060, Zm00020ab353320, Zm00020ab395180
3. β-D-fructofuranose 6-phosphate + D-glyceraldehyde 3-phosphate <=> D-erythrose 4-phosphate + D-xylulose 5-phosphate (EC 2.2.1.1; 2TRANSKETO-RXN)
   enzyme: transketolase, encoded by Zm00020ab087800, Zm00020ab383940, Zm00020ab395320
4. D-xylulose 5-phosphate <=> D-ribulose 5-phosphate (EC 5.1.3.1; RIBULP3EPIM-RXN)
   enzyme: ribulose-phosphate 3-epimerase, encoded by Zm00020ab005860, Zm00020ab322380, Zm00020ab408200
   follows step 12
5. D-ribulose 5-phosphate + ATP => H+ + D-ribulose-1,5-bisphosphate + ADP (EC 2.7.1.19; PHOSPHORIBULOKINASE-RXN)
   enzyme: phosphoribulokinase, encoded by Zm00020ab072800, Zm00020ab190430, Zm00020ab254880
   follows step 13
6. D-ribulose-1,5-bisphosphate + CO2 + H2O => 2 3-phospho-D-glycerate + 2 H+ (EC 4.1.1.39; RIBULOSE-BISPHOSPHATE-CARBOXYLASE-RXN)
   enzyme: ribulose-bisphosphate carboxylase, encoded by Zm00020ab027560, Zm00020ab093420, Zm00020ab105690, Zm00020ab200190, Zm00020ab286130, Zm00020ab347010, Zm00020ab377630, Zm00020ab377640, Zm00020ab442180, Zm00020ab442350, Zm00020ab442570, Zm00020ab442910, Zm00020ab443140, Zm00020ab443270, Zm00020ab443470, Zm00020ab443660, Zm00020ab443670, Zm00020ab445190, Zm00020ab445260, Zm00020ab445420, Zm00020ab445570, Zm00020ab446060, Zm00020ab446370, Zm00020ab446380, Zm00020ab446390, Zm00020ab446460, Zm00020ab447110, Zm00020ab447910
7. 3-phospho-D-glycerate + ATP <=> 3-phospho-D-glyceroyl phosphate + ADP (EC 2.7.2.3; PHOSGLYPHOS-RXN)
   enzyme: phosphoglycerate kinase, encoded by Zm00020ab047790, Zm00020ab047820, Zm00020ab152050, Zm00020ab236030, Zm00020ab295630, Zm00020ab357580
8. 3-phospho-D-glyceroyl phosphate + NADPH + H+ => D-glyceraldehyde 3-phosphate + phosphate + NADP+ (EC 1.2.1.13; 1.2.1.13-RXN)
   enzyme: glyceraldehyde-3-phosphate dehydrogenase (NADP(+)) (phosphorylating), encoded by Zm00020ab002370, Zm00020ab081790, Zm00020ab431250, Zm00020ab431310, Zm00020ab431370, Zm00020ab431440, Zm00020ab431480, Zm00020ab431490, Zm00020ab431560, Zm00020ab431620
9. D-glyceraldehyde 3-phosphate <=> glycerone phosphate (EC 5.3.1.1; TRIOSEPISOMERIZATION-RXN)
   enzyme: triose-phosphate isomerase, encoded by Zm00020ab039060, Zm00020ab104270, Zm00020ab125100, Zm00020ab264390, Zm00020ab305910, Zm00020ab323680, Zm00020ab324330, Zm00020ab340780, Zm00020ab350680, Zm00020ab372930
10. D-sedoheptulose 1,7-bisphosphate <=> glycerone phosphate + D-erythrose 4-phosphate (EC 4.1.2.13; SEDOBISALDOL-RXN)
   no enzyme is linked to this step in the database
11. H2O + D-sedoheptulose 1,7-bisphosphate => D-sedoheptulose 7-phosphate + phosphate (EC 3.1.3.37; SEDOHEPTULOSE-BISPHOSPHATASE-RXN)
   enzyme: sedoheptulose-bisphosphatase, encoded by Zm00020ab149050
12. D-sedoheptulose 7-phosphate + D-glyceraldehyde 3-phosphate <=> D-ribose 5-phosphate + D-xylulose 5-phosphate (EC 2.2.1.1; 1TRANSKETO-RXN)
   enzyme: transketolase, encoded by Zm00020ab087800, Zm00020ab383940, Zm00020ab395320
13. D-ribose 5-phosphate <=> D-ribulose 5-phosphate (EC 5.3.1.6; RIB5PISOM-RXN)
   enzyme: ribose-5-phosphate isomerase, encoded by Zm00020ab029290, Zm00020ab093900, Zm00020ab216600, Zm00020ab305300

Genes (86): Zm00020ab051890, Zm00020ab063220, Zm00020ab126990, Zm00020ab145530, Zm00020ab160440, Zm00020ab173700, Zm00020ab191170, Zm00020ab203870, Zm00020ab274800, Zm00020ab339570, Zm00020ab365850, Zm00020ab370370, Zm00020ab392140, Zm00020ab414210, Zm00020ab012490, Zm00020ab148060, Zm00020ab353320, Zm00020ab395180, Zm00020ab087800, Zm00020ab383940, Zm00020ab395320, Zm00020ab005860, Zm00020ab322380, Zm00020ab408200, Zm00020ab072800, Zm00020ab190430, Zm00020ab254880, Zm00020ab027560, Zm00020ab093420, Zm00020ab105690, Zm00020ab200190, Zm00020ab286130, Zm00020ab347010, Zm00020ab377630, Zm00020ab377640, Zm00020ab442180, Zm00020ab442350, Zm00020ab442570, Zm00020ab442910, Zm00020ab443140, Zm00020ab443270, Zm00020ab443470, Zm00020ab443660, Zm00020ab443670, Zm00020ab445190, Zm00020ab445260, Zm00020ab445420, Zm00020ab445570, Zm00020ab446060, Zm00020ab446370, Zm00020ab446380, Zm00020ab446390, Zm00020ab446460, Zm00020ab447110, Zm00020ab447910, Zm00020ab047790, Zm00020ab047820, Zm00020ab152050, Zm00020ab236030, Zm00020ab295630, Zm00020ab357580, Zm00020ab002370, Zm00020ab081790, Zm00020ab431250, Zm00020ab431310, Zm00020ab431370, Zm00020ab431440, Zm00020ab431480, Zm00020ab431490, Zm00020ab431560, Zm00020ab431620, Zm00020ab039060, Zm00020ab104270, Zm00020ab125100, Zm00020ab264390, Zm00020ab305910, Zm00020ab323680, Zm00020ab324330, Zm00020ab340780, Zm00020ab350680, Zm00020ab372930, Zm00020ab149050, Zm00020ab029290, Zm00020ab093900, Zm00020ab216600, Zm00020ab305300

Identifier: CALVIN-PWY
Synonyms: photosynthetic dark reactions; photosynthetic CO2 fixation; reductive pentose phosphate pathway; Calvin cycle; photosynthesis - dark reaction; carbon fixation; Calvin-Benson cycle
Pathway class: Autotrophic CO2 Fixation; Sugar Biosynthesis
Evidence in the reference record: computational

Summary (from the reference record of this pathway):
General Information: Rubisco (ribulose bisphosphate carboxylase/oxygenase) is a bifunctional enzyme that catalyzes both the carboxylation and oxygenation of D-ribulose-1,5-bisphosphate (RuBP). The carboxylation process is generally known as CO2 fixation (this pathway) whereas the oxygenation process is known as photorespiration (photorespiration). This pathway is the only pathway in plants that can catalyze the net fixation of CO2. Indeed, globally through the action of the metabolic process, three molecules CO2 are combined along with one Pi into a three-carbon sugar phosphate (D-glyceraldehyde 3-phosphate and glycerone phosphate, which interconvert and are also known as triose-P). This cycle occurs in the stroma of the chloroplasts. It is composed of 13 reactions catalyzed by 11 enzymes. The pathway has three distinct phases: (i) one of the major steps of the pathway is the carboxylation of RuBP by Rubisco into two molecules of 3-phospho-D-glycerate; (ii) the reduction of 3-phospho-D-glycerate into triose-P; and (iii) the regeneration of the primary acceptor RuBP. As a result, it takes three turns of the cycle to generate one net molecule of triose-P. This triose-P can have several fates: it can be used (i) to generate more RuBP (five turns of the cycle will generate an additional RuBP molecule if triose-P is reinvested); (ii) to produce starch in the chloroplast (see starch biosynthesis); (iii) to produce sucrose (see PWYQT-4428); or (iv) to be converted into 3-phospho-D-glycerate, thereby generating ATP and reductant [NAD(P)H] (Note: the latter two conversions occur in the cytosol and require triose-P to be exported from the chloroplast via the phosphate translocator in exchange from Pi from the cytosol). The Calvin cycle has many regulatory points of control, some of which are reviewed in. Three factors will be noted here that determine the rate of cycling of the pathway: (i) the rate of utilization of triose-P for the synthesis of carbohydrates and other compounds, (ii) light by way of the electron transport at the level of the redox regulation by the thioredoxin system, the modulation of enzymatic activity by NADPH and ATP, and changes in stromal pH and Mg2+; and (iii) the regulation of Rubisco by CO2 (of which the regulation by CPDQT-10 is an element; see CA1P biosynthesis).
